Cytoskeleton organisation > actin and tubulin folding > post-CCT Tubulin folding pathway > TFC tubulin folding cofactors > cofactor (TFC-B)
Setaria viridis, MapMan bin assignment (PLAZA 5.0)

Identifier: 20.3.3.1.2
Parent bin: Cytoskeleton organisation > actin and tubulin folding > post-CCT Tubulin folding pathway > TFC tubulin folding cofactors

Genes assigned to this bin (1):
- LOC117849856 (tubulin-folding cofactor B)
